Pathway: Protein export - Methylacidiphilum caldifontis
KEGG pathway mcao03060
Organism: Methylacidiphilum caldifontis (Prokaryotes > Bacteria > Verrucomicrobiota > Methylacidiphilum)
The steps and any description are KEGG's general ones. This genome's genes are matched to them by orthology.
Class: Genetic Information Processing > Folding, sorting and degradation

[Genes]
  secY (IT6_03205): preprotein translocase subunit SecY [K03076]
  secE (IT6_02390): preprotein translocase subunit SecE [K03073]
  secG (IT6_01530): preprotein translocase subunit SecG [K03075]
  secD (IT6_04455): protein translocase subunit SecD [K12257]
  yajC (IT6_04460): preprotein translocase subunit YajC [K03210]
  yidC (IT6_01995): membrane protein insertase YidC [K03217]
  secA (IT6_09730): preprotein translocase subunit SecA [K03070; EC 7.4.2.8]
  ffh (IT6_00470): signal recognition particle protein [K03106; EC 3.6.5.4]
  ftsY (IT6_09125): signal recognition particle-docking protein FtsY [K03110]
  IT6_04650: twin-arginine translocase TatA/TatE family subunit [K03116]
  tatC (IT6_02210): twin-arginine translocase subunit TatC [K03118]
  lepB (IT6_07930): signal peptidase I [K03100; EC 3.4.21.89]
  lspA (IT6_06470): signal peptidase II [K03101; EC 3.4.23.36]
